Arginine and proline metabolism in Williamsia muralis NBRC 105860
Subsystem of EMBL GEMs Williamsia muralis NBRC 105860, a genome-scale metabolic model of Williamsia muralis NBRC 105860. It holds 37 reactions and 38 genes.
The model file names no subsystems; reactions are grouped by the subsystem or pathway that their identifiers have in BiGG, VMH, KEGG or MetaCyc, so a group may be only a fragment of its pathway.

reaction | equation | compartment | EC | gene rule | PMID
ACODA: Acetylornithine deacetylase | N2-Acetyl-L-ornithine + H2O → Acetate + Ornithine | cytosol | 3.5.1.16 | WP_062795823.1 or WP_062797073.1 or WP_062798110.1 | -
OCBT: Ornithine carbamoyltransferase | Carbamoyl phosphate + Ornithine ⇌ L-Citrulline + H+ + Phosphate | cytosol | 2.1.3.3 | WP_062799287.1 | -
ARGSS: Argininosuccinate synthase | L-Aspartate + ATP + L-Citrulline → AMP + N(omega)-(L-Arginino)succinate + H+ + Diphosphate | cytosol | 6.3.4.5 | WP_023960659.1 | -
ARGSL: Argininosuccinate lyase | N(omega)-(L-Arginino)succinate ⇌ L-Arginine + Fumarate | cytosol | 4.3.2.1 | WP_062799285.1 | -
ARUH: L Arginine pyruvate transaminase | L-Arginine + Pyruvate ⇌ L-Alanine + 2-Oxoarginine | cytosol | 2.6.1.84 | WP_062796846.1 | -
OARGDC: Oxoarginine decarboxylase | H+ + 2-Oxoarginine → CO2 + 4-Guanidinobutanal | cytosol | 4.1.1.75 | WP_062799802.1 | -
GDBTALDH: 4 Guanidinobutanoate | H2O + NAD+ + 4-Guanidinobutanal → 2 H+ + NADH + 4 Guanidinobutanoate | cytosol | 1.2.1.54 | WP_062794935.1 | -
GUDBUTNAH: 4-Guanidinobutanoate amidinohydrolase | H2O + 4 Guanidinobutanoate → 4-Aminobutanoate + Urea | cytosol | 3.5.3.7 | WP_062799912.1 | -
ABTA: 4-aminobutyrate transaminase | 4-Aminobutanoate + 2-Oxoglutarate → L-Glutamate + Succinic semialdehyde | cytosol | 2.6.1.19 | WP_062794938.1 or WP_062795506.1 or WP_062797081.1 or WP_062797648.1 | -
ACGS: N-acetylglutamate synthase | Acetyl-CoA + L-Glutamate → N-Acetyl-L-glutamate + CoA + H+ | cytosol | 2.3.1.1 | WP_023960668.1 or WP_084248233.1 | -
ACGK: Acetylglutamate kinase | N-Acetyl-L-glutamate + ATP → N-Acetyl-L-glutamyl 5-phosphate + ADP | cytosol | 2.7.2.8 | - | -
AGPR: N-acetyl-g-glutamyl-phosphate reductase | N-Acetyl-L-glutamate 5-semialdehyde + NADP+ + Phosphate ⇌ N-Acetyl-L-glutamyl 5-phosphate + H+ + NADPH | cytosol | 1.2.1.38 | WP_062799790.1 | -
ACOTA: Acetylornithine transaminase | N2-Acetyl-L-ornithine + 2-Oxoglutarate ⇌ N-Acetyl-L-glutamate 5-semialdehyde + L-Glutamate | cytosol | 2.6.1.11 | WP_023960664.1 | -
NACODA: N-acetylornithine deacetylase | N-Acetyl-L-glutamate 5-semialdehyde + H2O → Acetate + L-Glutamate 5-semialdehyde | cytosol | - | WP_062795823.1 or WP_062797073.1 | -
G5SADs: L-glutamate 5-semialdehyde dehydratase (spontaneous) | L-Glutamate 5-semialdehyde → 1-Pyrroline-5-carboxylate + H+ + H2O | cytosol | - | none (spontaneous) | -
P5CD: 1-pyrroline-5-carboxylate dehydrogenase | 1-Pyrroline-5-carboxylate + 2 H2O + NAD+ → L-Glutamate + H+ + NADH | cytosol | 1.5.1.12 | WP_062800379.1 or WP_062800777.1 | -
GLU5K: Glutamate 5-kinase | ATP + L-Glutamate → ADP + L-Glutamate 5-phosphate | cytosol | 2.7.2.11 | WP_062797705.1 | -
G5SD: Glutamate-5-semialdehyde dehydrogenase | L-Glutamate 5-phosphate + H+ + NADPH → L-Glutamate 5-semialdehyde + NADP+ + Phosphate | cytosol | 1.2.1.41 | WP_062799769.1 | -
G5SD2: Glutamate 5 semialdehyde dehydrogenase | L-Glutamate 5-phosphate + H+ + NADH → L-Glutamate 5-semialdehyde + NAD+ + Phosphate | cytosol | 1.2.1.41 | WP_062799769.1 | -
UNK3: 2-keto-4-methylthiobutyrate transamination | L-Glutamate + 2-keto-4-methylthiobutyrate → 2-Oxoglutarate + L-Methionine | cytosol | 2.6.1.5, 2.6.1.57 | WP_062795495.1 | -
ORNTA: Ornithine transaminase | 2-Oxoglutarate + Ornithine → L-Glutamate + L-Glutamate 5-semialdehyde | cytosol | 2.6.1.13 | WP_084248430.1 | -
PTRCTA: Putrescine Transaminase | 2-Oxoglutarate + Putrescine → 4-Aminobutanal + L-Glutamate | cytosol | 2.6.1.82 | WP_062797081.1 | -
ABUTD: Aminobutyraldehyde dehydrogenase | 4-Aminobutanal + H2O + NAD+ → 4-Aminobutanoate + 2 H+ + NADH | cytosol | 1.2.1.3 | WP_062797309.1 or WP_062798950.1 | -
P5CR: Pyrroline-5-carboxylate reductase | 1-Pyrroline-5-carboxylate + 2 H+ + NADPH → NADP+ + L-Proline | cytosol | 1.5.1.2 | WP_023961327.1 | -
PROD2: Proline dehydrogenase | FAD + L-Proline → 1-Pyrroline-5-carboxylate + FADH2 + H+ | cytosol | 1.5.99.8 | WP_062800777.1 or WP_084248498.1 | -
P5CRx: Pyrroline-5-carboxylate reductase(nadh) | 1-Pyrroline-5-carboxylate + 2 H+ + NADH → NAD+ + L-Proline | cytosol | 1.5.99.8 | WP_023961327.1 | -
SSALx: Succinate-semialdehyde dehydrogenase (NAD) | H2O + NAD+ + Succinic semialdehyde → 2 H+ + NADH + Succinate | cytosol | 1.2.1.24 | WP_062797077.1 | -
SSALy: Succinate-semialdehyde dehydrogenase (NADP) | H2O + NADP+ + Succinic semialdehyde → 2 H+ + NADPH + Succinate | cytosol | 1.2.1.79 | WP_023954184.1 or WP_062794642.1 or WP_062797077.1 or WP_062797306.1 | -
ORNCD: Ornithine cyclodeaminase | Ornithine → Ammonium + L-Proline | cytosol | 4.3.1.12 | WP_062799887.1 | -
ADMDC: Adenosylmethionine decarboxylase | S-Adenosyl-L-methionine + H+ → S-Adenosylmethioninamine + CO2 | cytosol | 4.1.1.50 | - | -
SPMS: Spermidine synthase | S-Adenosylmethioninamine + Putrescine → 5-Methylthioadenosine + H+ + Spermidine | cytosol | 2.5.1.16 | WP_062794687.1 | -
MTAP: 5  methylthioadenosine phosphorylase | 5-Methylthioadenosine + Phosphate → Adenine + 5-Methylthio-5-deoxy-D-ribose 1-phosphate | cytosol | 2.4.2.28 | WP_084248412.1 | -
MTRI: 5-methylthioribose-1-phosphate isomerase | 5-Methylthio-5-deoxy-D-ribose 1-phosphate ⇌ 5-Methylthio-5-deoxy-D-ribulose 1-phosphate | cytosol | 5.3.1.23 | - | -
MDRPD: 5-Methylthio-5-deoxy-D-ribulose 1-phosphate dehydratase | 5-Methylthio-5-deoxy-D-ribulose 1-phosphate → H2O + 2,3-diketo-5-methylthio-1-phosphopentane | cytosol | 4.2.1.109 | - | -
DKMPPD2: 2 3 diketo 5 methylthio 1 phosphopentane degradation reaction | 3 H2O + 2,3-diketo-5-methylthio-1-phosphopentane → Formate + 6 H+ + Phosphate + 2-keto-4-methylthiobutyrate | cytosol | - | - | -
AMPTASEPG: Aminopeptidase (pro-gly) | H2O + L-Prolinylglycine → Glycine + L-Proline | cytosol | - | WP_062799579.1 | -
CBPS: Carbamoyl-phosphate synthase (glutamine-hydrolysing) | 2 ATP + L-Glutamine + H2O + Bicarbonate → 2 ADP + Carbamoyl phosphate + L-Glutamate + 2 H+ + Phosphate | cytosol | 6.3.5.5 | WP_062798003.1 or WP_081906566.1 | -

Genes: WP_062794938.1, WP_062795506.1, WP_062797081.1, WP_062797648.1, WP_062797309.1, WP_062798950.1, WP_023960668.1, WP_084248233.1, WP_062795823.1, WP_062797073.1, WP_062798110.1, WP_023960664.1, WP_062799790.1, WP_062799579.1, WP_062799285.1, WP_023960659.1, WP_062796846.1, WP_062798003.1, WP_081906566.1, WP_062799769.1, WP_062794935.1, WP_062797705.1, WP_062799912.1, WP_084248412.1, WP_062799802.1, WP_062799287.1, WP_062799887.1, WP_084248430.1, WP_062800379.1, WP_062800777.1, WP_023961327.1, WP_084248498.1, WP_062794687.1, WP_062797077.1, WP_023954184.1, WP_062794642.1, WP_062797306.1, WP_062795495.1